Organism: Amycolatopsis vastitatis. Proteins placed by automatic annotation (unreviewed entries).

Member: glucose-1-phosphate adenylyltransferase (EC 2.7.7.27). Genes: glgC (CF165_10690, A0A229TD79)
  alpha-D-glucose 1-phosphate + ATP + H(+) = ADP-alpha-D-glucose + diphosphate [RHEA:12120]
Member: maltokinase (EC 2.7.1.175). Genes: CF165_35160 (A0A229STB2)
  D-maltose + ATP = alpha-maltose 1-phosphate + ADP + H(+) [RHEA:31915]
Other members. Genes: glgB (CF165_35155, A0A229STQ0)

Pathway: glycogen biosynthesis (glycan biosynthesis) in Amycolatopsis vastitatis.
